Carbon fixation in photosynthetic organisms - Alternaria alternata
KEGG pathway aalt00710
Organism: Alternaria alternata (Eukaryotes > Fungi > Ascomycetes > Dothideomycetes)
Derived from the reference map by orthology, which does not show that the pathway is active here.
Class: Metabolism > Energy metabolism

Reductive pentose phosphate cycle (Calvin cycle) (module M00165, partly present):
1. CO2 + D-Ribulose 1,5-bisphosphate => 3-Phospho-D-glycerate. Reaction R00024. No gene is listed for this step.
2. 3-Phospho-D-glycerate => 3-Phospho-D-glyceroyl phosphate. ATP + 3-Phospho-D-glycerate <=> ADP + 3-Phospho-D-glyceroyl phosphate (R01512, EC 2.7.2.3). Catalysed by phosphoglycerate kinase: CC77DRAFT_1019187.
3. 3-Phospho-D-glyceroyl phosphate => D-Glyceraldehyde 3-phosphate. D-Glyceraldehyde 3-phosphate + Orthophosphate + NAD+ <=> 3-Phospho-D-glyceroyl phosphate + NADH + H+ (R01061, EC 1.2.1.12). Catalysed by glyceraldehyde 3-phosphate dehydrogenase (phosphorylating): CC77DRAFT_1011328.
4. D-Glyceraldehyde 3-phosphate <=> Glycerone phosphate (R01015, EC 5.3.1.1). Catalysed by triosephosphate isomerase (TIM): CC77DRAFT_584027, CC77DRAFT_647838.
5. D-Glyceraldehyde 3-phosphate + Glycerone phosphate => D-Fructose 1,6-bisphosphate. D-Fructose 1,6-bisphosphate <=> Glycerone phosphate + D-Glyceraldehyde 3-phosphate (R01068, EC 4.1.2.13). Catalysed by fructose-bisphosphate aldolase, class II: CC77DRAFT_1017137, CC77DRAFT_436050, CC77DRAFT_563310.
6. D-Fructose 1,6-bisphosphate => D-Fructose 6-phosphate. D-Fructose 1,6-bisphosphate + H2O <=> D-Fructose 6-phosphate + Orthophosphate (R00762, EC 3.1.3.11). Catalysed by fructose-1,6-bisphosphatase I: CC77DRAFT_1050261.
7. D-Fructose 6-phosphate + D-Glyceraldehyde 3-phosphate <=> D-Erythrose 4-phosphate + D-Xylulose 5-phosphate (R01067, EC 2.2.1.1). Catalysed by transketolase: CC77DRAFT_1018030.
8. D-Erythrose 4-phosphate + Glycerone phosphate => Sedoheptulose 1,7-bisphosphate. Sedoheptulose 1,7-bisphosphate <=> Glycerone phosphate + D-Erythrose 4-phosphate (R01829, EC 4.1.2.13). Catalysed by fructose-bisphosphate aldolase, class II: CC77DRAFT_1017137, CC77DRAFT_436050, CC77DRAFT_563310.
9. From the product of step 7: D-Erythrose 4-phosphate + D-Fructose 6-phosphate => Sedoheptulose 7-phosphate + D-Glyceraldehyde 3-phosphate. Sedoheptulose 7-phosphate + D-Glyceraldehyde 3-phosphate <=> D-Erythrose 4-phosphate + D-Fructose 6-phosphate (R08575, EC 2.2.1.2). Catalysed by transaldolase: CC77DRAFT_1021908.
10. From the product of step 8: Sedoheptulose 1,7-bisphosphate => Sedoheptulose 7-phosphate. Sedoheptulose 1,7-bisphosphate + H2O <=> Sedoheptulose 7-phosphate + Orthophosphate (R01845, EC 3.1.3.37). Catalysed by sedoheptulose-bisphosphatase: CC77DRAFT_201437.
11. Sedoheptulose 7-phosphate + D-Glyceraldehyde 3-phosphate <=> D-Ribose 5-phosphate + D-Xylulose 5-phosphate (R01641, EC 2.2.1.1). Catalysed by transketolase: CC77DRAFT_1018030.
12. D-Ribose 5-phosphate <=> D-Ribulose 5-phosphate (R01056, EC 5.3.1.6). Catalysed by ribose 5-phosphate isomerase A: CC77DRAFT_936462; ribose 5-phosphate isomerase B: CC77DRAFT_928372.
13. From the product of step 11: D-Xylulose 5-phosphate => D-Ribulose 5-phosphate. D-Ribulose 5-phosphate <=> D-Xylulose 5-phosphate (R01529, EC 5.1.3.1). Catalysed by ribulose-phosphate 3-epimerase: CC77DRAFT_486034.
14. D-Ribulose 5-phosphate => D-Ribulose 1,5-bisphosphate. Reaction R01523. No gene is listed for this step.

C4-dicarboxylic acid cycle, phosphoenolpyruvate carboxykinase type (module M00170, partly present):
1. Phosphoenolpyruvate => Oxaloacetate. Reaction R00345. No gene is listed for this step.
2. Oxaloacetate <=> L-Aspartate. L-Aspartate + 2-Oxoglutarate <=> Oxaloacetate + L-Glutamate (R00355, EC 2.6.1.1). Catalysed by aspartate aminotransferase, cytoplasmic: CC77DRAFT_629950; aspartate aminotransferase, mitochondrial: CC77DRAFT_1066078.
3. L-Aspartate <=> Oxaloacetate. Reaction R00355 (CC77DRAFT_629950, CC77DRAFT_1066078), as in step 2 of module M00170.
4. Oxaloacetate => Phosphoenolpyruvate. ATP + Oxaloacetate <=> ADP + Phosphoenolpyruvate + CO2 (R00341, EC 4.1.1.49). Catalysed by phosphoenolpyruvate carboxykinase (ATP): CC77DRAFT_1021809.

Further reactions:
  Oxaloacetate => (S)-Malate. (S)-Malate + NAD+ <=> Oxaloacetate + NADH + H+ (R00342, EC 1.1.1.37). Catalysed by malate dehydrogenase: CC77DRAFT_936963, CC77DRAFT_938580.
  Pyruvate <=> L-Alanine. L-Alanine + 2-Oxoglutarate <=> Pyruvate + L-Glutamate (R00258, EC 2.6.1.2). Catalysed by alanine transaminase: CC77DRAFT_939218.
  (S)-Malate <=> Pyruvate + CO2. (S)-Malate + NADP+ <=> Pyruvate + CO2 + NADPH + H+ (R00216, EC 1.1.1.40). Catalysed by malate dehydrogenase (oxaloacetate-decarboxylating)(NADP+): CC77DRAFT_1023964.
